Organism: Medicago truncatula
Source: MapMan bin assignment (PLAZA 5.0)

Arp2/3 polymerization initiation complex (10):
Medtr0320s0040, Medtr1g045065, Medtr1g112900, Medtr3g049070, Medtr4g115900, Medtr7g027185, Medtr8g006725, Medtr8g070640, Medtr8g085290, Medtr8g089630

SCAR/WAVE ARP2/3-activating complex (11):
Medtr6g087680, Medtr1g007880, Medtr7g071440, Medtr5g030935, Medtr4g084140, Medtr8g028410, Medtr7g116590, Medtr4g013235, Medtr3g091760, Medtr7g116710, Medtr8g086300

Profilin nucleation protein (2):
Medtr8g102330, Medtr6g090030

Fimbrin factor (4):
Medtr8g011460, Medtr5g098130, Medtr7g052820, Medtr5g094160

Villin factor (4):
Medtr3g463530 Medtr2g036860 Medtr4g127660 Medtr7g091460

Formin filament elongation factor activities (18):
Medtr1g083260, Medtr4g087890, Medtr4g109040, Medtr3g037080, Medtr4g095780, Medtr1g013800, Medtr5g026645, Medtr4g081410, Medtr4g131020, Medtr8g027995, Medtr3g078623, Medtr2g082190, Medtr4g045670, Medtr5g036540, Medtr8g062830, Medtr5g015690, Medtr2g089040, Medtr7g080920

Capping protein heterodimer (2):
Medtr7g112700, Medtr1g097380

Factor (9):
Medtr1g068950, Medtr1g076170, Medtr1g101190, Medtr2g028670, Medtr4g073590, Medtr5g010430, Medtr7g096890, Medtr8g088210, Medtr8g098470

MapMan bin: Cytoskeleton organisation > microfilament network > actin polymerisation
Identifier: 20.2.2
Parent bin: Cytoskeleton organisation > microfilament network
Child terms with annotated genes: Cytoskeleton organisation > microfilament network > actin polymerisation > Arp2/3 actin polymerization initiation complex (10); Cytoskeleton organisation > microfilament network > actin polymerisation > SCAR/WAVE ARP2/3-activating complex (11); Cytoskeleton organisation > microfilament network > actin polymerisation > profilin actin nucleation protein (2); Cytoskeleton organisation > microfilament network > actin polymerisation > fimbrin actin-crosslinking factor (4); Cytoskeleton organisation > microfilament network > actin polymerisation > villin actin-crosslinking factor (4); Cytoskeleton organisation > microfilament network > actin polymerisation > formin actin filament elongation factor activities (18); Cytoskeleton organisation > microfilament network > actin polymerisation > actin capping protein heterodimer (2); Cytoskeleton organisation > microfilament network > actin polymerisation > actin-depolymerizing factor (ADF) (9)
